A KEGG organism pathway
Organism: Acidothermus cellulolyticus (Prokaryotes > Bacteria > Actinomycetota > Acidothermus)
Derived from the reference map by orthology, which does not show that the pathway is active here.

[Reaction sequence 1]
Step 1: Pyruvate + Thiamin diphosphate => 2-(alpha-Hydroxyethyl)thiamine diphosphate. Pyruvate + Thiamin diphosphate <=> 2-(alpha-Hydroxyethyl)thiamine diphosphate + CO2 (R00014, EC 1.2.4.1). Catalysed by pyruvate dehydrogenase E1 component subunit alpha: Acel_0590; pyruvate dehydrogenase E1 component subunit beta: Acel_0589.
Step 2: 2-(alpha-Hydroxyethyl)thiamine diphosphate + Enzyme N6-(lipoyl)lysine <=> [Dihydrolipoyllysine-residue acetyltransferase] S-acetyldihydrolipoyllysine + Thiamin diphosphate (R03270, EC 1.2.4.1). Catalysed by pyruvate dehydrogenase E1 component subunit alpha: Acel_0590; pyruvate dehydrogenase E1 component subunit beta: Acel_0589.
Step 3: [Dihydrolipoyllysine-residue acetyltransferase] S-acetyldihydrolipoyllysine <=> Acetyl-CoA + Enzyme N6-(dihydrolipoyl)lysine. Acetyl-CoA + Enzyme N6-(dihydrolipoyl)lysine <=> CoA + [Dihydrolipoyllysine-residue acetyltransferase] S-acetyldihydrolipoyllysine (R02569, EC 2.3.1.12). Catalysed by pyruvate dehydrogenase E2 component (dihydrolipoyllysine-residue acetyltransferase): Acel_0588, Acel_0935.
- Alternative to steps 1-3: Pyruvate => Acetyl-CoA. Pyruvate + CoA + NAD+ <=> Acetyl-CoA + CO2 + NADH + H+ (R00209, EC 1.2.1.104). Catalysed by pyruvate dehydrogenase E1 component subunit alpha: Acel_0590; pyruvate dehydrogenase E1 component subunit beta: Acel_0589; dihydrolipoyl dehydrogenase: Acel_0936; pyruvate dehydrogenase E2 component (dihydrolipoyllysine-residue acetyltransferase): Acel_0588, Acel_0935. Alternatively: 2 Reduced ferredoxin + Acetyl-CoA + CO2 + 2 H+ <=> 2 Oxidized ferredoxin + Pyruvate + CoA (R01196, EC 1.2.7.1, 1.2.7.11). Catalysed by pyruvate ferredoxin oxidoreductase alpha subunit: Acel_0701; pyruvate ferredoxin oxidoreductase beta subunit: Acel_0702; pyruvate ferredoxin oxidoreductase gamma subunit: Acel_0700; 2-oxoglutarate/2-oxoacid ferredoxin oxidoreductase subunit alpha: Acel_0284; 2-oxoglutarate/2-oxoacid ferredoxin oxidoreductase subunit beta: Acel_0283.
Step 4: Enzyme N6-(dihydrolipoyl)lysine <=> Enzyme N6-(lipoyl)lysine. Enzyme N6-(dihydrolipoyl)lysine + NAD+ <=> Enzyme N6-(lipoyl)lysine + NADH + H+ (R07618, EC 1.8.1.4). Catalysed by dihydrolipoyl dehydrogenase: Acel_0936.

[Reaction sequence 2]
Step 1: Phosphoenolpyruvate + CO2 => Oxaloacetate. Orthophosphate + Oxaloacetate <=> H2O + Phosphoenolpyruvate + CO2 (R00345, EC 4.1.1.31). Catalysed by phosphoenolpyruvate carboxylase: Acel_0397.
Step 2: Oxaloacetate <=> (S)-Malate. (S)-Malate + NAD+ <=> Oxaloacetate + NADH + H+ (R00342, EC 1.1.1.37). Catalysed by malate dehydrogenase: Acel_0387.

[Further reactions]
- Pyruvate <=> Phosphoenolpyruvate. ATP + Pyruvate + Orthophosphate <=> AMP + Phosphoenolpyruvate + Diphosphate (R00206, EC 2.7.9.1). Catalysed by pyruvate, orthophosphate dikinase: Acel_0801.
- Acetyl phosphate <=> Acetate. ATP + Acetate <=> ADP + Acetyl phosphate (R00315, EC 2.7.2.1). Catalysed by acetate kinase: Acel_0522.
- Phosphoenolpyruvate => Pyruvate. ATP + Pyruvate <=> ADP + Phosphoenolpyruvate (R00200, EC 2.7.1.40). Catalysed by pyruvate kinase: Acel_1080.
- Acetyl phosphate => Acetate. Acetyl phosphate + H2O <=> Acetate + Orthophosphate (R00317, EC 3.6.1.7). Catalysed by acylphosphatase: Acel_1572.
- Acetate <=> Acetyl adenylate. ATP + Acetate <=> Diphosphate + Acetyl adenylate (R00316, EC 6.2.1.1). Catalysed by acetyl-CoA synthetase: Acel_1068, Acel_1984.
- Acetyl adenylate <=> Acetyl-CoA. Acetyl adenylate + CoA <=> AMP + Acetyl-CoA (R00236, EC 6.2.1.1). Catalysed by acetyl-CoA synthetase: Acel_1068, Acel_1984.
- Acetyl-CoA => Acetoacetyl-CoA. 2 Acetyl-CoA <=> CoA + Acetoacetyl-CoA (R00238, EC 2.3.1.9). Catalysed by acetyl-CoA C-acetyltransferase: Acel_0672.
- (S)-Malate <=> Pyruvate. (S)-Malate + NAD+ <=> Pyruvate + CO2 + NADH + H+ (R00214, EC 1.1.1.38). Catalysed by malate dehydrogenase (oxaloacetate-decarboxylating): Acel_1647.
- Acetyl-CoA => Malonyl-CoA. ATP + Acetyl-CoA + HCO3- <=> ADP + Orthophosphate + Malonyl-CoA (R00742, EC 6.4.1.2). Catalysed by acetyl-CoA carboxylase, biotin carboxylase subunit: Acel_0548; acetyl-CoA carboxylase biotin carboxyl carrier protein: Acel_0549; acetyl-CoA/propionyl-CoA carboxylase carboxyl transferase subunit: Acel_0874.
- Acetyl-CoA => alpha-Isopropylmalate. alpha-Isopropylmalate + CoA <=> Acetyl-CoA + 3-Methyl-2-oxobutanoic acid + H2O (R01213, EC 2.3.3.13). Catalysed by 2-isopropylmalate synthase: Acel_0712, Acel_0794.
- Phosphoenolpyruvate => Pyruvate. Nucleoside triphosphate + Pyruvate <=> NDP + Phosphoenolpyruvate (R02320, EC 2.7.1.40). Catalysed by pyruvate kinase: Acel_1080.
- (S)-Malate <=> Fumarate. (S)-Malate <=> Fumarate + H2O (R01082, EC 4.2.1.2). Catalysed by fumarate hydratase, class II: Acel_1879.
- Ethanol <=> Acetaldehyde. Ethanol + NAD+ <=> Acetaldehyde + NADH + H+ (R00754, EC 1.1.1.1). Catalysed by alcohol dehydrogenase, propanol-preferring: Acel_0138.
- (R)-S-Lactoylglutathione => (R)-Lactate. (R)-S-Lactoylglutathione + H2O <=> Glutathione + (R)-Lactate (R01736, EC 3.1.2.6). Catalysed by hydroxyacylglutathione hydrolase: Acel_1336.

Name of this pathway: Pyruvate metabolism - Acidothermus cellulolyticus
KEGG pathway ace00620
Class: Metabolism > Carbohydrate metabolism

[Modules complete in this genome]
- CAM (Crassulacean acid metabolism), dark (M00168)
- Pyruvate oxidation, pyruvate => acetyl-CoA (M00307)
